Biotin biosynthesis in Fibrella ES10-3-2-2

Genome GCF_002108455.1 (Bacteroidota); 7 of 8 orthologous groups present.

- UbiE, Ubiquinone/menaquinone biosynthesis C-methylase UbiE/MenG (COG2226): A6C57_RS00480 (WP_085410210.1, 247 aa), A6C57_RS03125 (WP_085410703.1, 247 aa), A6C57_RS05495 (WP_085411139.1, 218 aa), A6C57_RS05895 (WP_085411213.1, 256 aa), A6C57_RS08110 (WP_085411642.1, 306 aa), A6C57_RS08455 (WP_085411704.1, 353 aa), A6C57_RS09535 (WP_085415059.1, 303 aa), A6C57_RS10300 (WP_085412041.1, 252 aa), A6C57_RS20470 (WP_085413963.1, 206 aa), A6C57_RS20985 (WP_085414058.1, 238 aa), A6C57_RS22110 (WP_085414262.1, 270 aa), A6C57_RS23950 (WP_085414593.1, 245 aa), A6C57_RS24690 (WP_085414723.1, 322 aa), A6C57_RS25305 (WP_085414840.1, 350 aa)
- CypX, Cytochrome P450 (COG2124; EC 1.14.14.46): A6C57_RS23220 (WP_085414456.1, 451 aa)
- BioF, 7-keto-8-aminopelargonate synthetase (COG0156; EC 2.3.1.47): A6C57_RS00645 (WP_085410242.1, 348 aa), A6C57_RS05040 (WP_085411055.1, 390 aa), A6C57_RS06655 (WP_085411374.1, 434 aa)
- BioA, Adenosylmethionine-8-amino-7-oxononanoate aminotransferase (COG0161; EC 2.6.1.62): A6C57_RS11795 (WP_085412311.1, 425 aa)
- BioD, Dethiobiotin synthetase (COG0132; EC 6.3.3.3): A6C57_RS05045 (WP_085411056.1, 202 aa)
- BioB, Biotin synthase (COG0502; EC 2.8.1.6): A6C57_RS17555 (WP_085413352.1, 331 aa)
- BirA2, Biotin-protein ligase (COG0340; EC 6.3.4.15): A6C57_RS24910 (WP_085414766.1, 256 aa)
Not found in this genome: BioW (COG1424)
